MapMan bin: Cell cycle organisation > organelle division > mitochondrion and peroxisome division > peroxisomal fission factor (PEX11)
Species: Actinidia chinensis
Database: MapMan bin assignment (PLAZA 5.0)
Identifier: 13.6.2.5
Parent bin: Cell cycle organisation > organelle division > mitochondrion and peroxisome division

Genes assigned to this bin (5):
Actinidia12723, Actinidia15304, Actinidia25377, Actinidia32924, Actinidia33440
